Organism: Alteribacter keqinensis. Proteins placed by automatic annotation (unreviewed entries).

Sub-pathway: spermidine from putrescine
Step 1 of 1: spermidine synthase (EC 2.5.1.16). Genes: speE (EBO34_14255, A0A3M7TR06)
  S-adenosyl 3-(methylsulfanyl)propylamine + putrescine = S-methyl-5'-thioadenosine + spermidine + H(+) [RHEA:12721]

Pathway: spermidine biosynthesis (amine and polyamine biosynthesis) in Alteribacter keqinensis.
